L-lysine biosynthesis via DAP pathway in Streptomyces luteogriseus

Class: Amino-acid biosynthesis. Proteins placed by automatic annotation (unreviewed entries).

Sub-pathway: (S)-tetrahydrodipicolinate from L-aspartate
Step 1 of 4: aspartate kinase (EC 2.7.2.4). Genes: BJ965_003506 (A0A7W7DP85)
  L-aspartate + ATP = 4-phospho-L-aspartate + ADP [RHEA:23776]
Step 2 of 4: aspartate-semialdehyde dehydrogenase (EC 1.2.1.11). Genes: asd (BJ965_003505, A0A7W7DNE5), asd (BJ965_005068, A0A7W7GIK1)
  L-aspartate 4-semialdehyde + phosphate + NADP(+) = 4-phospho-L-aspartate + NADPH + H(+) [RHEA:24284]
Step 3 of 4: 4-hydroxy-tetrahydrodipicolinate synthase (EC 4.3.3.7). Genes: dapA (BJ965_002081, A0A7W7DLH0), dapA (BJ965_005932, A0A7W7DSR5)
  L-aspartate 4-semialdehyde + pyruvate = (2S,4S)-4-hydroxy-2,3,4,5-tetrahydrodipicolinate + H2O + H(+) [RHEA:34171]
Step 4 of 4: 4-hydroxy-tetrahydrodipicolinate reductase (EC 1.17.1.8). Genes: dapB (BJ965_002086, A0A7W7GGI6)
  (S)-2,3,4,5-tetrahydrodipicolinate + NAD(+) + H2O = (2S,4S)-4-hydroxy-2,3,4,5-tetrahydrodipicolinate + NADH + H(+) [RHEA:35323]
  (S)-2,3,4,5-tetrahydrodipicolinate + NADP(+) + H2O = (2S,4S)-4-hydroxy-2,3,4,5-tetrahydrodipicolinate + NADPH + H(+) [RHEA:35331]

Sub-pathway: LL-2,6-diaminopimelate from (S)-tetrahydrodipicolinate (succinylase route)
Step 1 of 3: 2,3,4,5-tetrahydropyridine-2,6-dicarboxylate N-succinyltransferase (EC 2.3.1.117). Genes: dapD (BJ965_005930, A0A7W7DSA9)
  (S)-2,3,4,5-tetrahydrodipicolinate + succinyl-CoA + H2O = (S)-2-succinylamino-6-oxoheptanedioate + CoA [RHEA:17325]

Sub-pathway: DL-2,6-diaminopimelate from LL-2,6-diaminopimelate
Step 1 of 1: diaminopimelate epimerase (EC 5.1.1.7). Genes: dapF (BJ965_002034, A0A7W7DMR1)
  (2S,6S)-2,6-diaminopimelate = meso-2,6-diaminopimelate [RHEA:15393]

Sub-pathway: L-lysine from DL-2,6-diaminopimelate
Step 1 of 1: diaminopimelate decarboxylase (EC 4.1.1.20). Genes: lysA (BJ965_002489, A0A7W7GEV7)
  meso-2,6-diaminopimelate + H(+) = L-lysine + CO2 [RHEA:15101]
